EMBL GEMs Lactobacillus ginsenosidimutans EMML 3041: Membrane bioenergetics
Organism: Lactobacillus ginsenosidimutans EMML 3041
3 reactions and 4 genes.
The model file names no subsystems; reactions are grouped by the subsystem or pathway that their identifiers have in BiGG, VMH, KEGG or MetaCyc, so a group may be only a fragment of its pathway.

reaction | equation | compartment | EC | gene rule | PMID
FMN reductase  NADPH dependent | FMN + H+ + NADPH => NADP+ + Flavin mononucleotide reduced | cytosol | - | WP_048702561.1 | -
Menaquinol oxidase  71 protons | 2 H+ [cytosol] + 0.5 O2 [cytosol] + Menaquinol 7 [cytosol] => H2O [cytosol] + 2 H+ [extracellular space] + Menaquinone 7 [cytosol] | several | - | WP_048705270.1 and WP_048705272.1 | -
NADH dehydrogenase  Menaquinone 7  no proton | H+ + NADH + Menaquinone 7 => NAD+ + Menaquinol 7 | cytosol | - | WP_048705241.1 | -

Genes: WP_048705270.1, WP_048705272.1, WP_048702561.1, WP_048705241.1